Pathway: Valine, leucine and isoleucine biosynthesis - Saccharopolyspora sp. ASAGF58
KEGG pathway sacg00290
Organism: Saccharopolyspora sp. ASAGF58 (Prokaryotes > Bacteria > Actinomycetota > Saccharopolyspora)
Derived from the reference map by orthology, which does not show that the pathway is active here.
Class: Metabolism > Amino acid metabolism

[Valine/isoleucine biosynthesis, pyruvate => valine / 2-oxobutanoate => isoleucine (module M00019, complete in this genome)]
1) Pyruvate => (S)-2-Acetolactate. (S)-2-Acetolactate + CO2 <=> 2 Pyruvate (R00226, EC 2.2.1.6). Catalysed by acetolactate synthase I/II/III large subunit: FDZ84_00125, FDZ84_05805, FDZ84_23990, FDZ84_27945, FDZ84_28945, FDZ84_35170; acetolactate synthase I/III small subunit: ilvN (FDZ84_05800).
2) (S)-2-Acetolactate <=> 3-Hydroxy-3-methyl-2-oxobutanoic acid (R05071, EC 1.1.1.86). Catalysed by ketol-acid reductoisomerase: ilvC (FDZ84_05795).
3) 3-Hydroxy-3-methyl-2-oxobutanoic acid <=> (R)-2,3-Dihydroxy-3-methylbutanoate. (R)-2,3-Dihydroxy-3-methylbutanoate + NADP+ <=> 3-Hydroxy-3-methyl-2-oxobutanoic acid + NADPH + H+ (R04440, EC 1.1.1.86). Catalysed by ketol-acid reductoisomerase: ilvC.
- Alternative to steps 2-3: (S)-2-Acetolactate => (R)-2,3-Dihydroxy-3-methylbutanoate. (R)-2,3-Dihydroxy-3-methylbutanoate + NADP+ <=> (S)-2-Acetolactate + NADPH + H+ (R04439, EC 1.1.1.86). Catalysed by ketol-acid reductoisomerase: ilvC.
4) (R)-2,3-Dihydroxy-3-methylbutanoate => 3-Methyl-2-oxobutanoic acid. (R)-2,3-Dihydroxy-3-methylbutanoate <=> 3-Methyl-2-oxobutanoic acid + H2O (R04441, EC 4.2.1.9). Catalysed by dihydroxy-acid dehydratase: ilvD (FDZ84_05815), ilvD (FDZ84_18005).
5) 3-Methyl-2-oxobutanoic acid => L-Valine. L-Valine + 2-Oxoglutarate <=> 3-Methyl-2-oxobutanoic acid + L-Glutamate (R01214, EC 2.6.1.42). Catalysed by branched-chain amino acid aminotransferase: FDZ84_02455, FDZ84_20745, FDZ84_30695.
6) New starting compound: 2-Oxobutanoate => (S)-2-Aceto-2-hydroxybutanoate. Pyruvate + 2-Oxobutanoate <=> (S)-2-Aceto-2-hydroxybutanoate + CO2 (R08648, EC 2.2.1.6). Catalysed by acetolactate synthase I/II/III large subunit: FDZ84_00125, FDZ84_05805, FDZ84_23990, FDZ84_27945, FDZ84_28945, FDZ84_35170; acetolactate synthase I/III small subunit: ilvN.
7) (S)-2-Aceto-2-hydroxybutanoate <=> (R)-3-Hydroxy-3-methyl-2-oxopentanoate (R05069, EC 1.1.1.86). Catalysed by ketol-acid reductoisomerase: ilvC.
8) (R)-3-Hydroxy-3-methyl-2-oxopentanoate <=> (R)-2,3-Dihydroxy-3-methylpentanoate. (R)-2,3-Dihydroxy-3-methylpentanoate + NADP+ <=> (R)-3-Hydroxy-3-methyl-2-oxopentanoate + NADPH + H+ (R05068, EC 1.1.1.86). Catalysed by ketol-acid reductoisomerase: ilvC.
9) (R)-2,3-Dihydroxy-3-methylpentanoate => (S)-3-Methyl-2-oxopentanoic acid. (R)-2,3-Dihydroxy-3-methylpentanoate <=> (S)-3-Methyl-2-oxopentanoic acid + H2O (R05070, EC 4.2.1.9). Catalysed by dihydroxy-acid dehydratase: ilvD.
10) (S)-3-Methyl-2-oxopentanoic acid => L-Isoleucine. L-Isoleucine + 2-Oxoglutarate <=> (S)-3-Methyl-2-oxopentanoic acid + L-Glutamate (R02199, EC 2.6.1.42). Catalysed by branched-chain amino acid aminotransferase: FDZ84_02455, FDZ84_20745, FDZ84_30695.

[Leucine biosynthesis, 2-oxoisovalerate => 2-oxoisocaproate (module M00432, complete in this genome)]
1) 3-Methyl-2-oxobutanoic acid + Acetyl-CoA => alpha-Isopropylmalate. alpha-Isopropylmalate + CoA <=> Acetyl-CoA + 3-Methyl-2-oxobutanoic acid + H2O (R01213, EC 2.3.3.13). Catalysed by 2-isopropylmalate synthase: FDZ84_05775, leuA (FDZ84_13220).
2) alpha-Isopropylmalate <=> (2R,3S)-3-Isopropylmalate. alpha-Isopropylmalate <=> 2-Isopropylmaleate + H2O (R03968, EC 4.2.1.33). Catalysed by 3-isopropylmalate/(R)-2-methylmalate dehydratase large subunit: leuC (FDZ84_05730); 3-isopropylmalate/(R)-2-methylmalate dehydratase small subunit: leuD (FDZ84_05725). Then: (2R,3S)-3-Isopropylmalate <=> 2-Isopropylmaleate + H2O (R04001, EC 4.2.1.33). Catalysed by 3-isopropylmalate/(R)-2-methylmalate dehydratase large subunit: leuC; 3-isopropylmalate/(R)-2-methylmalate dehydratase small subunit: leuD.
3) (2R,3S)-3-Isopropylmalate => 4-Methyl-2-oxopentanoate. (2R,3S)-3-Isopropylmalate + NAD+ <=> (2S)-2-Isopropyl-3-oxosuccinate + NADH + H+ (R04426, EC 1.1.1.85). Catalysed by 3-isopropylmalate dehydrogenase: FDZ84_05780. Then: 4-Methyl-2-oxopentanoate + CO2 <=> (2S)-2-Isopropyl-3-oxosuccinate (R01652). Non-enzymatic.

[Isoleucine biosynthesis, pyruvate => 2-oxobutanoate (module M00535, partly present)]
1) Pyruvate => (R)-2-Methylmalate. Reaction R07399. No gene is listed for this step.
2) (R)-2-Methylmalate => 2-Methylmaleate. (R)-2-Methylmalate <=> 2-Methylmaleate + H2O (R03896, EC 4.2.1.35). Catalysed by 3-isopropylmalate/(R)-2-methylmalate dehydratase large subunit: leuC; 3-isopropylmalate/(R)-2-methylmalate dehydratase small subunit: leuD.
3) 2-Methylmaleate => D-erythro-3-Methylmalate. 2-Methylmaleate + H2O <=> D-erythro-3-Methylmalate (R03898, EC 4.2.1.35). Catalysed by 3-isopropylmalate/(R)-2-methylmalate dehydratase large subunit: leuC; 3-isopropylmalate/(R)-2-methylmalate dehydratase small subunit: leuD.
4) D-erythro-3-Methylmalate => 2-Oxobutanoate. 2-Oxobutanoate + CO2 + NADH + H+ <=> D-erythro-3-Methylmalate + NAD+ (R00994, EC 1.1.1.85). Catalysed by 3-isopropylmalate dehydrogenase: FDZ84_05780.

[Further reactions]
- L-Threonine => 2-Oxobutanoate. L-Threonine <=> 2-Oxobutanoate + Ammonia (R00996, EC 4.3.1.19). Catalysed by threonine dehydratase: FDZ84_16420, FDZ84_32520, ilvA (FDZ84_33225).
- L-Leucine <=> 4-Methyl-2-oxopentanoate. L-Leucine + 2-Oxoglutarate <=> 4-Methyl-2-oxopentanoate + L-Glutamate (R01090, EC 2.6.1.42). Catalysed by branched-chain amino acid aminotransferase: FDZ84_02455, FDZ84_20745, FDZ84_30695.

[Compounds on the reference map, across all species]
Pyruvate; Acetyl-CoA; 2-Oxobutanoate; L-Leucine; 3-Methyl-2-oxobutanoic acid; L-Valine; L-Threonine; 4-Methyl-2-oxopentanoate; L-Isoleucine; (S)-3-Methyl-2-oxopentanoic acid; 2-Methylmaleate; alpha-Isopropylmalate; (R)-2-Methylmalate; 2-Isopropylmaleate; 3-Hydroxy-3-methyl-2-oxobutanoic acid; (2S)-2-Isopropyl-3-oxosuccinate; (R)-2,3-Dihydroxy-3-methylbutanoate; (2R,3S)-3-Isopropylmalate; (S)-2-Aceto-2-hydroxybutanoate; (R)-2,3-Dihydroxy-3-methylpentanoate; (S)-2-Acetolactate; D-erythro-3-Methylmalate; (R)-3-Hydroxy-3-methyl-2-oxopentanoate

[Modules complete in this genome]
- Valine/isoleucine biosynthesis, pyruvate => valine / 2-oxobutanoate => isoleucine (M00019)
- Isoleucine biosynthesis, threonine => 2-oxobutanoate => isoleucine (M00570)
- Leucine biosynthesis, 2-oxoisovalerate => 2-oxoisocaproate (M00432)

[Related pathways]
- Glycine, serine and threonine metabolism; Valine, leucine and isoleucine degradation; Pyruvate metabolism
